Valine, leucine and isoleucine degradation - Edwardsiella tarda
KEGG pathway etd00280
Organism: Edwardsiella tarda (Prokaryotes > Bacteria > Enterobacteria > Edwardsiella)
The steps and any description are KEGG's general ones. This genome's genes are matched to them by orthology.
Class: Metabolism > Amino acid metabolism

[Reactions]
- L-Leucine <=> 4-Methyl-2-oxopentanoate. L-Leucine + 2-Oxoglutarate <=> 4-Methyl-2-oxopentanoate + L-Glutamate (R01090, EC 2.6.1.42). Catalysed by branched-chain amino acid aminotransferase: ETAF_0063.
- Enzyme N6-(dihydrolipoyl)lysine => Enzyme N6-(lipoyl)lysine. Enzyme N6-(dihydrolipoyl)lysine + NAD+ <=> Enzyme N6-(lipoyl)lysine + NADH + H+ (R07618, EC 1.8.1.4). Catalysed by dihydrolipoyl dehydrogenase: ETAF_0606, ETAF_3140.
- (S)-3-Hydroxy-3-methylglutaryl-CoA => Acetoacetate. (S)-3-Hydroxy-3-methylglutaryl-CoA <=> Acetyl-CoA + Acetoacetate (R01360, EC 4.1.3.4). Catalysed by hydroxymethylglutaryl-CoA lyase: ETAF_1159.
- Acetyl-CoA <=> Acetoacetyl-CoA. 2 Acetyl-CoA <=> CoA + Acetoacetyl-CoA (R00238, EC 2.3.1.9). Catalysed by acetyl-CoA C-acetyltransferase: ETAF_1823, ETAF_1918.
- L-Valine <=> 3-Methyl-2-oxobutanoic acid. L-Valine + 2-Oxoglutarate <=> 3-Methyl-2-oxobutanoic acid + L-Glutamate (R01214, EC 2.6.1.42). Catalysed by branched-chain amino acid aminotransferase: ETAF_0063.
- L-Isoleucine <=> (S)-3-Methyl-2-oxopentanoic acid. L-Isoleucine + 2-Oxoglutarate <=> (S)-3-Methyl-2-oxopentanoic acid + L-Glutamate (R02199, EC 2.6.1.42). Catalysed by branched-chain amino acid aminotransferase: ETAF_0063.
